MapMan bin: Photosynthesis > photophosphorylation > photosystem I > PS-I complex > component PsaN
Species: Arabidopsis thaliana
Database: MapMan bin assignment (Mercator4 X4, Ensembl Plants 39)
Identifier: 1.1.4.2.14
Parent bin: Photosynthesis > photophosphorylation > photosystem I > PS-I complex

Genes assigned to this bin (1):
- PSAN (photosystem I reaction center subunit PSI-N, chloroplast, putative / PSI-N, putative (PSAN))
